A KEGG organism pathway
Organism: Candidatus Planktophila lacus (Prokaryotes > Bacteria > Actinomycetota > Planktophila)
Genes are placed on KEGG's reference pathway by orthology. The organism may not use every step.

## Reaction sequence 1
(1) D-Galactose <=> alpha-D-Galactose (R10619, EC 5.1.3.3). Catalysed by aldose 1-epimerase: A1s21148_00460.
(2) alpha-D-Galactose => alpha-D-Galactose 1-phosphate. ATP + alpha-D-Galactose <=> ADP + alpha-D-Galactose 1-phosphate (R01092, EC 2.7.1.6). Catalysed by galactokinase: A1s21148_01940.
(3) alpha-D-Galactose 1-phosphate + UDP-glucose <=> UDP-alpha-D-galactose + D-Glucose 1-phosphate. UDP-glucose + alpha-D-Galactose 1-phosphate <=> D-Glucose 1-phosphate + UDP-alpha-D-galactose (R00955, EC 2.7.7.12). Catalysed by UDPglucose--hexose-1-phosphate uridylyltransferase: A1s21148_01945.
(4) UDP-alpha-D-galactose <=> UDP-glucose. UDP-glucose <=> UDP-alpha-D-galactose (R00291, EC 5.1.3.2). Catalysed by UDP-glucose 4-epimerase: A1s21148_00150, A1s21148_00300, A1s21148_00440, A1s21148_00310.

## Reaction sequence 2
(1) D-Galactonate => 2-Dehydro-3-deoxy-D-galactonate. D-Galactonate <=> 2-Dehydro-3-deoxy-D-galactonate + H2O (R03033, EC 4.2.1.6). Catalysed by galactonate dehydratase: A1s21148_02025.
(2) 2-Dehydro-3-deoxy-D-galactonate => 2-Dehydro-3-deoxy-6-phospho-D-galactonate. ATP + 2-Dehydro-3-deoxy-D-galactonate <=> ADP + 2-Dehydro-3-deoxy-6-phospho-D-galactonate (R03387, EC 2.7.1.58). Catalysed by 2-dehydro-3-deoxygalactonokinase: A1s21148_02015.
(3) 2-Dehydro-3-deoxy-6-phospho-D-galactonate => D-Glyceraldehyde 3-phosphate. 2-Dehydro-3-deoxy-6-phospho-D-galactonate <=> Pyruvate + D-Glyceraldehyde 3-phosphate (R01064, EC 4.1.2.21). Catalysed by 2-dehydro-3-deoxyphosphogalactonate aldolase: A1s21148_02020.
(4) D-Glyceraldehyde 3-phosphate => 3-Phospho-D-glyceroyl phosphate. D-Glyceraldehyde 3-phosphate + Orthophosphate + NAD+ <=> 3-Phospho-D-glyceroyl phosphate + NADH + H+ (R01061, EC 1.2.1.12). Catalysed by glyceraldehyde 3-phosphate dehydrogenase (phosphorylating): A1s21148_03225.
(5) 3-Phospho-D-glyceroyl phosphate => 3-Phospho-D-glycerate. ATP + 3-Phospho-D-glycerate <=> ADP + 3-Phospho-D-glyceroyl phosphate (R01512, EC 2.7.2.3). Catalysed by phosphoglycerate kinase: A1s21148_03230.

## Further reactions
D-Tagatose 6-phosphate <=> D-Tagatose 1,6-bisphosphate. D-Tagatose 6-phosphate + ATP <=> D-Tagatose 1,6-bisphosphate + ADP (R03236, EC 2.7.1.11). Catalysed by ATP-dependent phosphofructokinase / diphosphate-dependent phosphofructokinase: A1s21148_02780.
alpha-D-Glucose <=> alpha-D-Glucose 6-phosphate. ATP + alpha-D-Glucose <=> ADP + alpha-D-Glucose 6-phosphate (R01786, EC 2.7.1.2). Catalysed by glucokinase: A1s21148_07120, A1s21148_04225.
Sucrose => D-Glucose + D-Fructose. Sucrose + H2O <=> D-Fructose + D-Glucose (R00801, EC 3.2.1.20). Catalysed by alpha-glucosidase: A1s21148_00125.

Name of this pathway: Galactose metabolism - Candidatus Planktophila lacus
KEGG pathway plan00052
Class: Metabolism > Carbohydrate metabolism

## Modules complete in this genome
Galactonate degradation, De Ley-Doudoroff pathway, galactonate => glycerate-3P (M00552)
Galactose degradation, Leloir pathway, galactose => alpha-D-glucose-1P (M00632)
UDP-Gal biosynthesis, Gal => UDP-Gal (M00554)
